Organism: Prauserella flavalba. Proteins placed by automatic annotation (unreviewed entries).

Member: cytochrome-c oxidase (EC 7.1.1.9). Genes: BA062_37470 (A0A318L982), BA062_17155 (A0A318LL79), BA062_31965 (A0A318LPN6), BA062_04660 (A0A318LVT1), BA062_37310 (A0A318LXP0)
  4 Fe(II)-[cytochrome c] + O2 + 8 H(+)(in) = 4 Fe(III)-[cytochrome c] + 2 H2O + 4 H(+)(out) [RHEA:11436]

Pathway: oxidative phosphorylation (energy metabolism) in Prauserella flavalba.
